Ubiquinone biosynthesis in Polaribacter MED152

Genome GCF_000152945.2 (Bacteroidota); 4 of 9 orthologous groups present.

- UbiA, 4-hydroxybenzoate polyprenyltransferase (COG0382; EC 2.5.1.39): MED152_RS11230 (WP_015482006.1, 305 aa)
  an all-trans-polyprenyl diphosphate + 4-hydroxybenzoate = a 4-hydroxy-3-(all-trans-polyprenyl)benzoate + diphosphate
- UbiH, 2-polyprenyl-6-methoxyphenol hydroxylase (COG0654; EC 1.14.13.240): MED152_RS12575 (WP_015482274.1, 469 aa)
  a 2-(all-trans-polyprenyl)phenol + NADPH + O2 + H(+) = a 3-(all-trans-polyprenyl)benzene-1,2-diol + NADP(+) + H2O
- AarF, Probable protein kinase of UbiI (COG0661): MED152_RS05430 (WP_015480857.1, 436 aa)
- UbiG, 2-polyprenyl-6-hydroxyphenol methylase (COG2227; EC 2.1.1.222): MED152_RS08585 (WP_015481473.1, 236 aa), MED152_RS08790 (WP_015481515.1, 286 aa)
  a 3-(all-trans-polyprenyl)benzene-1,2-diol + S-adenosyl-L-methionine = a 2-methoxy-6-(all-trans-polyprenyl)phenol + S-adenosyl-L-homocysteine + H(+)
Not found in this genome: UbiC (COG3161), UbiD (COG0043), UbiX (COG0163), COQ7 (COG2941), COQ4 (COG5031)
